# Cyanoamino acid metabolism - Corynebacterium choanae
KEGG pathway ccho00460
Organism: Corynebacterium choanae (Prokaryotes > Bacteria > Actinomycetota > Corynebacterium)
Projected from a reference pathway through KEGG orthologs, so not all of it need apply to this organism.
Class: Metabolism > Metabolism of other amino acids

## Reactions
  L-Asparagine => L-Aspartate. L-Asparagine + H2O <=> L-Aspartate + Ammonia (R00485, EC 3.5.1.1). Catalysed by L-asparaginase: ansA (CCHOA_07685).
  Glycine <=> L-Serine. 5,10-Methylenetetrahydrofolate + Glycine + H2O <=> Tetrahydrofolate + L-Serine (R00945, EC 2.1.2.1). Catalysed by glycine hydroxymethyltransferase: glyA1 (CCHOA_03780).
